MapMan bin: Nucleotide metabolism > pyrimidines > de novo biosynthesis > CTP synthetase
Species: Hordeum vulgare
Database: MapMan bin assignment (PLAZA 5.0)
Identifier: 6.2.1.6
Parent bin: Nucleotide metabolism > pyrimidines > de novo biosynthesis

Genes assigned to this bin (5):
- Horvu_MOREX_1H01G584900
- Horvu_MOREX_1H01G604100
- Horvu_MOREX_3H01G320300
- Horvu_MOREX_3H01G347000
- Horvu_MOREX_5H01G145200
